Thiamine diphosphate biosynthesis in Streptomyces roseus

Class: Cofactor biosynthesis. Proteins placed by automatic annotation (unreviewed entries).

Sub-pathway: 4-amino-2-methyl-5-diphosphomethylpyrimidine from 5-amino-1-(5-phospho-D-ribosyl)imidazole
Step 2 of 3: hydroxymethylpyrimidine kinase (EC 2.7.1.49); phosphooxymethylpyrimidine kinase (EC 2.7.4.7). Genes: ACS04_08675 (A0A0J6XQ16)
  4-amino-5-hydroxymethyl-2-methylpyrimidine + ATP = 4-amino-2-methyl-5-(phosphooxymethyl)pyrimidine + ADP + H(+) [RHEA:23096]
  4-amino-2-methyl-5-(phosphooxymethyl)pyrimidine + ATP = 4-amino-2-methyl-5-(diphosphooxymethyl)pyrimidine + ADP [RHEA:19893]

Sub-pathway: thiamine phosphate from 4-amino-2-methyl-5-diphosphomethylpyrimidine and 4-methyl-5-(2-phosphoethyl)-thiazole
Step 1 of 1: thiamine phosphate synthase (EC 2.5.1.3). Genes: thiE (ACS04_32825, A0A0J7A8Z1)
  2-(2-carboxy-4-methylthiazol-5-yl)ethyl phosphate + 4-amino-2-methyl-5-(diphosphooxymethyl)pyrimidine + 2 H(+) = thiamine phosphate + CO2 + diphosphate [RHEA:47848]
  2-[(2R,5Z)-2-carboxy-4-methylthiazol-5(2H)-ylidene]ethyl phosphate + 4-amino-2-methyl-5-(diphosphooxymethyl)pyrimidine + 2 H(+) = thiamine phosphate + CO2 + diphosphate [RHEA:47844]
  4-methyl-5-(2-phosphooxyethyl)-thiazole + 4-amino-2-methyl-5-(diphosphooxymethyl)pyrimidine + H(+) = thiamine phosphate + diphosphate [RHEA:22328]

Sub-pathway: thiamine diphosphate from thiamine phosphate
Step 1 of 1: thiamine-phosphate kinase (EC 2.7.4.16). Genes: thiL (ACS04_08680, A0A0J7AM29)
  thiamine phosphate + ATP = thiamine diphosphate + ADP [RHEA:15913]

Not placed at a step:
Member: glycine oxidase (EC 1.4.3.19). Genes: ACS04_32840 (A0A0J6XGH9)
  glycine + O2 + H2O = glyoxylate + H2O2 + NH4(+) [RHEA:11532]
Member: phosphomethylpyrimidine synthase (EC 4.1.99.17). Genes: thiC (ACS04_09330, A0A0J6XS48)
  5-amino-1-(5-phospho-beta-D-ribosyl)imidazole + S-adenosyl-L-methionine = 4-amino-2-methyl-5-(phosphooxymethyl)pyrimidine + CO + 5'-deoxyadenosine + formate + L-methionine + 3 H(+) [RHEA:24840]
Member: thiazole synthase (EC 2.8.1.10). Genes: thiG (ACS04_32850, A0A0J6XCW5)
  [ThiS sulfur-carrier protein]-C-terminal-Gly-aminoethanethioate + 2-iminoacetate + 1-deoxy-D-xylulose 5-phosphate = [ThiS sulfur-carrier protein]-C-terminal Gly-Gly + 2-[(2R,5Z)-2-carboxy-4-methylthiazol-5(2H)-ylidene]ethyl phosphate + 2 H2O + H(+) [RHEA:26297]
